Pathway: Glycolysis / Gluconeogenesis - Cephus cinctus (wheat stem sawfly)
KEGG pathway ccin00010
Organism: Cephus cinctus (wheat stem sawfly) (Eukaryotes > Animals > Insects > Hymenoptera)
Derived from the reference map by orthology, which does not show that the pathway is active here.
Class: Metabolism > Carbohydrate metabolism

Glycolysis is the process of converting glucose into pyruvate and generating small amounts of ATP (energy) and NADH (reducing power). It is a central pathway that produces important precursor metabolites: six-carbon compounds of glucose-6P and fructose-6P and three-carbon compounds of glycerone-P, glyceraldehyde-3P, glycerate-3P, phosphoenolpyruvate, and pyruvate. Acetyl-CoA, another important precursor metabolite, is produced by oxidative decarboxylation of pyruvate. When the enzyme genes of this pathway are examined in completely sequenced genomes, the reaction steps of three-carbon compounds from glycerone-P to pyruvate form a conserved core module, which is found in almost all organisms and which sometimes contains operon structures in bacterial genomes. Gluconeogenesis is a synthesis pathway of glucose from noncarbohydrate precursors. It is essentially a reversal of glycolysis with minor variations of alternative paths.

[Glycolysis (Embden-Meyerhof pathway), glucose => pyruvate (module M00001, complete in this genome)]
1. alpha-D-Glucose => alpha-D-Glucose 6-phosphate. ATP + alpha-D-Glucose <=> ADP + alpha-D-Glucose 6-phosphate (R01786, EC 2.7.1.1). Catalysed by hexokinase: 107265122, Hex-A (107263084). Alternatively: alpha-D-Glucose + ADP <=> alpha-D-Glucose 6-phosphate + AMP (R09085, EC 2.7.1.147). Catalysed by ADP-dependent glucokinase: 107264328.
2. alpha-D-Glucose 6-phosphate <=> D-Fructose 6-phosphate (R13199, EC 5.3.1.9). Catalysed by glucose-6-phosphate isomerase: Pgi (107270682).
3. D-Fructose 6-phosphate => D-Fructose 1,6-bisphosphate. ATP + D-Fructose 6-phosphate <=> ADP + D-Fructose 1,6-bisphosphate (R00756, EC 2.7.1.11). Catalysed by 6-phosphofructokinase 1: Pfk (107263982).
4. D-Fructose 1,6-bisphosphate <=> Glycerone phosphate + D-Glyceraldehyde 3-phosphate (R01068, EC 4.1.2.13). Catalysed by fructose-bisphosphate aldolase, class I: Ald1 (107266804), 107266808.
5. Glycerone phosphate <=> D-Glyceraldehyde 3-phosphate. D-Glyceraldehyde 3-phosphate <=> Glycerone phosphate (R01015, EC 5.3.1.1). Catalysed by triosephosphate isomerase (TIM): Tpi (107270601).
6. D-Glyceraldehyde 3-phosphate <=> 3-Phospho-D-glyceroyl phosphate. D-Glyceraldehyde 3-phosphate + Orthophosphate + NAD+ <=> 3-Phospho-D-glyceroyl phosphate + NADH + H+ (R01061, EC 1.2.1.12). Catalysed by glyceraldehyde 3-phosphate dehydrogenase (phosphorylating): 107274491, 107274492.
7. 3-Phospho-D-glyceroyl phosphate <=> 3-Phospho-D-glycerate. ATP + 3-Phospho-D-glycerate <=> ADP + 3-Phospho-D-glyceroyl phosphate (R01512, EC 2.7.2.3). Catalysed by phosphoglycerate kinase: Pgk (107263576).
8. 3-Phospho-D-glycerate <=> 2-Phospho-D-glycerate. 2-Phospho-D-glycerate <=> 3-Phospho-D-glycerate (R01518, EC 5.4.2.11). Catalysed by 2,3-bisphosphoglycerate-dependent phosphoglycerate mutase: Pglym78 (107265472).
9. 2-Phospho-D-glycerate <=> Phosphoenolpyruvate. 2-Phospho-D-glycerate <=> Phosphoenolpyruvate + H2O (R00658, EC 4.2.1.11). Catalysed by enolase 1/2/3: 107273407, Eno (107266681).
10. Phosphoenolpyruvate => Pyruvate. ATP + Pyruvate <=> ADP + Phosphoenolpyruvate (R00200, EC 2.7.1.40). Catalysed by pyruvate kinase: 107265101, 107265411.

[Gluconeogenesis, oxaloacetate => fructose-6P (module M00003, complete in this genome)]
1. Oxaloacetate => Phosphoenolpyruvate. GTP + Oxaloacetate <=> GDP + Phosphoenolpyruvate + CO2 (R00431, EC 4.1.1.32). Catalysed by phosphoenolpyruvate carboxykinase (GTP): 107264771. Alternatively: ITP + Oxaloacetate <=> IDP + Phosphoenolpyruvate + CO2 (R00726, EC 4.1.1.32). Catalysed by phosphoenolpyruvate carboxykinase (GTP): 107264771.
2. Phosphoenolpyruvate <=> 2-Phospho-D-glycerate. Reaction R00658 (107273407, Eno), as in step 9 of module M00001.
3. 2-Phospho-D-glycerate <=> 3-Phospho-D-glycerate. Reaction R01518 (Pglym78), as in step 8 of module M00001.
4. 3-Phospho-D-glycerate <=> 3-Phospho-D-glyceroyl phosphate. Reaction R01512 (Pgk), as in step 7 of module M00001.
5. 3-Phospho-D-glyceroyl phosphate <=> D-Glyceraldehyde 3-phosphate. Reaction R01061 (107274491, 107274492), as in step 6 of module M00001.
6. D-Glyceraldehyde 3-phosphate <=> Glycerone phosphate. Reaction R01015 (Tpi), as in step 5 of module M00001.
7. Glycerone phosphate + D-Glyceraldehyde 3-phosphate <=> D-Fructose 1,6-bisphosphate. Reaction R01068 (Ald1, 107266808), as in step 4 of module M00001.
8. D-Fructose 1,6-bisphosphate => D-Fructose 6-phosphate. D-Fructose 1,6-bisphosphate + H2O <=> D-Fructose 6-phosphate + Orthophosphate (R00762, EC 3.1.3.11). Catalysed by fructose-1,6-bisphosphatase I: fbp (107264907).

[Pyruvate oxidation, pyruvate => acetyl-CoA (module M00307, complete in this genome)]
1. Pyruvate + Thiamin diphosphate => 2-(alpha-Hydroxyethyl)thiamine diphosphate. Pyruvate + Thiamin diphosphate <=> 2-(alpha-Hydroxyethyl)thiamine diphosphate + CO2 (R00014, EC 1.2.4.1). Catalysed by pyruvate dehydrogenase E1 component subunit alpha: 107265154; pyruvate dehydrogenase E1 component subunit beta: Pdhb (107271181).
2. 2-(alpha-Hydroxyethyl)thiamine diphosphate + Enzyme N6-(lipoyl)lysine <=> [Dihydrolipoyllysine-residue acetyltransferase] S-acetyldihydrolipoyllysine + Thiamin diphosphate (R03270, EC 1.2.4.1). Catalysed by pyruvate dehydrogenase E1 component subunit alpha: 107265154; pyruvate dehydrogenase E1 component subunit beta: Pdhb.
3. [Dihydrolipoyllysine-residue acetyltransferase] S-acetyldihydrolipoyllysine <=> Acetyl-CoA + Enzyme N6-(dihydrolipoyl)lysine. Acetyl-CoA + Enzyme N6-(dihydrolipoyl)lysine <=> CoA + [Dihydrolipoyllysine-residue acetyltransferase] S-acetyldihydrolipoyllysine (R02569, EC 2.3.1.12). Catalysed by pyruvate dehydrogenase E2 component (dihydrolipoyllysine-residue acetyltransferase): muc (107269294), 107270250.
Alternative to steps 1-3: Pyruvate => Acetyl-CoA. Pyruvate + CoA + NAD+ <=> Acetyl-CoA + CO2 + NADH + H+ (R00209, EC 1.2.1.104). Catalysed by pyruvate dehydrogenase E1 component subunit alpha: 107265154; pyruvate dehydrogenase E1 component subunit beta: Pdhb; dihydrolipoyl dehydrogenase: 107273817; pyruvate dehydrogenase E2 component (dihydrolipoyllysine-residue acetyltransferase): muc, 107270250.
4. Enzyme N6-(dihydrolipoyl)lysine <=> Enzyme N6-(lipoyl)lysine. Enzyme N6-(dihydrolipoyl)lysine + NAD+ <=> Enzyme N6-(lipoyl)lysine + NADH + H+ (R07618, EC 1.8.1.4). Catalysed by dihydrolipoyl dehydrogenase: 107273817.

[Further reactions]
alpha-D-Glucose <=> beta-D-Glucose (R01602, EC 5.1.3.3). Catalysed by aldose 1-epimerase: 107274175, 107263872, 107263580.
beta-D-Glucose => beta-D-Glucose 6-phosphate. ATP + beta-D-Glucose <=> ADP + beta-D-Glucose 6-phosphate (R01600, EC 2.7.1.1). Catalysed by hexokinase: 107265122, Hex-A.
beta-D-Glucose <=> beta-D-Glucose 6-phosphate. beta-D-Glucose + ADP <=> beta-D-Glucose 6-phosphate + AMP (R09086, EC 2.7.1.147). Catalysed by ADP-dependent glucokinase: 107264328.
alpha-D-Glucose 6-phosphate => alpha-D-Glucose. alpha-D-Glucose 6-phosphate + H2O <=> alpha-D-Glucose + Orthophosphate (R01788, EC 3.1.3.9). Catalysed by glucose-6-phosphatase: 107271575.
alpha-D-Glucose 6-phosphate <=> beta-D-Glucose 6-phosphate (R02739, EC 5.1.3.15, 5.3.1.9). Catalysed by glucose-6-phosphate 1-epimerase: 107267339; glucose-6-phosphate isomerase: Pgi.
alpha-D-Glucose 6-phosphate <=> beta-D-Fructose 6-phosphate (R02740, EC 5.3.1.9). Catalysed by glucose-6-phosphate isomerase: Pgi.
2,3-Bisphospho-D-glycerate => 2-Phospho-D-glycerate. 2,3-Bisphospho-D-glycerate + H2O <=> 2-Phospho-D-glycerate + Orthophosphate (R09532, EC 3.1.3.80). Catalysed by multiple inositol-polyphosphate phosphatase / 2,3-bisphosphoglycerate 3-phosphatase: Mipp1 (107273946), Mipp2 (107269277).
Acetate => Acetyl-CoA. ATP + Acetate + CoA <=> AMP + Diphosphate + Acetyl-CoA (R00235, EC 6.2.1.1). Catalysed by acetyl-CoA synthetase: AcCoAS (107273405).
Acetaldehyde <=> Acetate. Acetaldehyde + NAD+ + H2O <=> Acetate + NADH + H+ (R00710, EC 1.2.1.3). Catalysed by aldehyde dehydrogenase (NAD+): 107270206, Aldh (107270711); aldehyde dehydrogenase family 7 member A1: Aldh7A1 (107268765).
Acetaldehyde <=> Acetate. Acetaldehyde + NADP+ + H2O <=> Acetate + NADPH + H+ (R00711, EC 1.2.1.5). Catalysed by aldehyde dehydrogenase (NAD(P)+): Aldh-III (107266495).
(S)-Lactate <=> Pyruvate. (S)-Lactate + NAD+ <=> Pyruvate + NADH + H+ (R00703, EC 1.1.1.27). Catalysed by L-lactate dehydrogenase: 107269208, 107269215, 107269216, 107269286.
Ethanol <=> Acetaldehyde. Ethanol + NADP+ <=> Acetaldehyde + NADPH + H+ (R00746, EC 1.1.1.2). Catalysed by alcohol dehydrogenase (NADP+): 107262960, 107262961, 107263536.
Ethanol <=> Acetaldehyde. Ethanol + NAD+ <=> Acetaldehyde + NADH + H+ (R00754, EC 1.1.1.1). Catalysed by S-(hydroxymethyl)glutathione dehydrogenase / alcohol dehydrogenase: Fdh (107265063).
D-Glucose 1-phosphate <=> alpha-D-Glucose 6-phosphate (R00959, EC 5.4.2.2). Catalysed by phosphoglucomutase: Pgm1 (107268941); phosphoglucomutase / phosphopentomutase: Pgm2a (107263717).

[Compounds on the reference map, across all species]
Pyruvate; Acetyl-CoA; D-Glucose; Acetate; Oxaloacetate; Thiamin diphosphate; Phosphoenolpyruvate; Acetaldehyde; D-Fructose 6-phosphate; D-Glucose 1-phosphate; Glycerone phosphate; D-Glyceraldehyde 3-phosphate; (S)-Lactate; 3-Phospho-D-glycerate; beta-D-Glucose; 3-Phospho-D-glyceroyl phosphate; alpha-D-Glucose; D-Fructose 1,6-bisphosphate; Ethanol; 2-Phospho-D-glycerate; alpha-D-Glucose 6-phosphate; 2,3-Bisphospho-D-glycerate; beta-D-Glucose 6-phosphate; Salicin; 2-(alpha-Hydroxyethyl)thiamine diphosphate; Arbutin; Arbutin 6-phosphate; Salicin 6-phosphate; Enzyme N6-(lipoyl)lysine; Enzyme N6-(dihydrolipoyl)lysine; [Dihydrolipoyllysine-residue acetyltransferase] S-acetyldihydrolipoyllysine

[Modules complete in this genome]
Glycolysis, core module involving three-carbon compounds (M00002)
Gluconeogenesis, oxaloacetate => fructose-6P (M00003)
Glycolysis (Embden-Meyerhof pathway), glucose => pyruvate (M00001)
Pyruvate oxidation, pyruvate => acetyl-CoA (M00307)

[Related pathways]
Citrate cycle (TCA cycle); Pentose phosphate pathway; Starch and sucrose metabolism; Pyruvate metabolism; Propanoate metabolism
